Organism: Blastocystis sp. ATCC 50177/Nand II. Proteins placed by automatic annotation (unreviewed entries).

Sub-pathway: XMP from IMP
Step 1 of 1: IMP dehydrogenase (EC 1.1.1.205). Genes: AV274_3531 (A0A196SFA3)
  IMP + NAD(+) + H2O = XMP + NADH + H(+) [RHEA:11708]

Pathway: XMP biosynthesis via de novo pathway (purine metabolism) in Blastocystis sp. ATCC 50177/Nand II.
